Butanoate metabolism - Chryseobacterium rhizoplanae
KEGG pathway crhi00650
Organism: Chryseobacterium rhizoplanae (Prokaryotes > Bacteria > Bacteroidota > Chryseobacterium)
Genes are placed on KEGG's reference pathway by orthology. The organism may not use every step.
Class: Metabolism > Carbohydrate metabolism

Ketone body biosynthesis, acetyl-CoA => acetoacetate/3-hydroxybutyrate/acetone (module M00088, partly present):
Step 1: Acetyl-CoA <=> Acetoacetyl-CoA. 2 Acetyl-CoA <=> CoA + Acetoacetyl-CoA (R00238, EC 2.3.1.9). Catalysed by acetyl-CoA C-acetyltransferase: KB553_02455, KB553_04540, KB553_16990.
Step 2: Acetoacetyl-CoA + Acetyl-CoA => (S)-3-Hydroxy-3-methylglutaryl-CoA. (S)-3-Hydroxy-3-methylglutaryl-CoA + CoA <=> Acetyl-CoA + H2O + Acetoacetyl-CoA (R01978, EC 2.3.3.10). Catalysed by hydroxymethylglutaryl-CoA synthase: KB553_08565.
Step 3: (S)-3-Hydroxy-3-methylglutaryl-CoA => Acetoacetate + Acetyl-CoA. (S)-3-Hydroxy-3-methylglutaryl-CoA <=> Acetyl-CoA + Acetoacetate (R01360, EC 4.1.3.4). Catalysed by hydroxymethylglutaryl-CoA lyase: KB553_16195.
Step 4: Acetoacetate <=> (R)-3-Hydroxybutanoate. Reaction R01361. No gene is listed for this step.
Step 5: From the product of step 3: Acetoacetate => Acetone. Reaction R01366. No gene is listed for this step.

Further reactions:
Succinate semialdehyde => Succinate. Succinate semialdehyde + NAD+ + H2O <=> Succinate + NADH + H+ (R00713, EC 1.2.1.16). Catalysed by succinate-semialdehyde dehydrogenase / glutarate-semialdehyde dehydrogenase: KB553_12685.
Succinate semialdehyde => Succinate. Succinate semialdehyde + NADP+ + H2O <=> Succinate + NADPH + H+ (R00714, EC 1.2.1.16, 1.2.1.79). Catalysed by succinate-semialdehyde dehydrogenase / glutarate-semialdehyde dehydrogenase: KB553_12685.
Acetoacetate <=> Acetoacetyl-CoA. Succinyl-CoA + Acetoacetate <=> Succinate + Acetoacetyl-CoA (R00410, EC 2.8.3.5). Catalysed by 3-oxoacid CoA-transferase subunit A: KB553_22940; 3-oxoacid CoA-transferase subunit B: KB553_22950.
Succinate <=> Fumarate. Quinone + Succinate <=> Hydroquinone + Fumarate (R02164, EC 1.3.5.1). Catalysed by succinate dehydrogenase flavoprotein subunit: KB553_08895, KB553_12760; succinate dehydrogenase iron-sulfur subunit: KB553_08900, KB553_12755; succinate dehydrogenase cytochrome b subunit: KB553_12765, KB553_08890.
Pyruvate => (S)-2-Acetolactate. (S)-2-Acetolactate + CO2 <=> 2 Pyruvate (R00226, EC 2.2.1.6). Catalysed by acetolactate synthase I/II/III large subunit: ilvB (KB553_22490); acetolactate synthase I/III small subunit: KB553_22495.
Crotonoyl-CoA <=> (S)-3-Hydroxybutanoyl-CoA. (S)-3-Hydroxybutanoyl-CoA <=> Crotonoyl-CoA + H2O (R03026, EC 4.2.1.150). Catalysed by short-chain-enoyl-CoA hydratase: KB553_13880.
(S)-3-Hydroxybutanoyl-CoA <=> Acetoacetyl-CoA. (S)-3-Hydroxybutanoyl-CoA + NAD+ <=> Acetoacetyl-CoA + NADH + H+ (R01975, EC 1.1.1.35). Catalysed by 3-hydroxyacyl-CoA dehydrogenase: KB553_08260; 3-hydroxyacyl-CoA dehydrogenase: KB553_02870.
(S)-3-Hydroxybutanoyl-CoA <=> Acetoacetyl-CoA. (S)-3-Hydroxybutanoyl-CoA + NADP+ <=> Acetoacetyl-CoA + NADPH + H+ (R01976, EC 1.1.1.157). Catalysed by 3-hydroxybutyryl-CoA dehydrogenase: KB553_06035, KB553_18920.
Succinyl-CoA <=> Succinate. Succinyl-CoA + Acetate <=> Acetyl-CoA + Succinate (R10343, EC 2.8.3.18). Catalysed by succinyl-CoA:acetate CoA-transferase: KB553_20850.
